Spermidine biosynthesis in Streptomyces vinaceus

Class: Amine and polyamine biosynthesis. Proteins placed by automatic annotation (unreviewed entries).

Sub-pathway: spermidine from putrescine
Step 1 of 1: spermidine synthase (EC 2.5.1.16). Genes: speE (CP980_16085, A0A5J6J5I4)
  S-adenosyl 3-(methylsulfanyl)propylamine + putrescine = S-methyl-5'-thioadenosine + spermidine + H(+) [RHEA:12721]
